A KEGG organism pathway
Organism: Swingsia samuiensis (Prokaryotes > Bacteria > Alphaproteobacteria > Swingsia)
Genes are placed on KEGG's reference pathway by orthology. The organism may not use every step.

## Genes
* cysE (E3D00_05575): serine O-acetyltransferase [K00640; EC 2.3.1.30]

Name of this pathway: Exopolysaccharide biosynthesis - Swingsia samuiensis
KEGG pathway ssam00543
Class: Metabolism > Glycan biosynthesis and metabolism
